L-threonine biosynthesis in Jeotgalibacillus malaysiensis

Class: Amino-acid biosynthesis. Proteins placed by automatic annotation (unreviewed entries).

Sub-pathway: L-threonine from L-aspartate
Step 1 of 5: aspartate kinase (EC 2.7.2.4). Genes: JMA_17360 (A0A0B5ARA6), JMA_23800 (A0A0B5ASP8), JMA_33500 (A0A0B5AVB0)
  L-aspartate + ATP = 4-phospho-L-aspartate + ADP [RHEA:23776]
Step 2 of 5: aspartate-semialdehyde dehydrogenase (EC 1.2.1.11). Genes: asd (JMA_17350, A0A0B5AQW5)
  L-aspartate 4-semialdehyde + phosphate + NADP(+) = 4-phospho-L-aspartate + NADPH + H(+) [RHEA:24284]
Step 3 of 5: homoserine dehydrogenase (EC 1.1.1.3). Genes: JMA_18280 (A0A0B5ALJ4)
  L-homoserine + NADP(+) = L-aspartate 4-semialdehyde + NADPH + H(+) [RHEA:15761]
Step 4 of 5: homoserine kinase (EC 2.7.1.39). Genes: thrB (JMA_18300, A0A0B5AR65)
  L-homoserine + ATP = O-phospho-L-homoserine + ADP + H(+) [RHEA:13985]
Step 5 of 5: threonine synthase (EC 4.2.3.1). Genes: JMA_18290 (A0A0B5ALW0)
  O-phospho-L-homoserine + H2O = L-threonine + phosphate [RHEA:10840]
